Organism: Boechera stricta
Source: BstrictaCyc enzyme list, placed on PMN pathways by enzyme name (computationally predicted pathway/genome database)

Reaction steps:
1. formate + CTP + H+ => dCTP + CO2 + H2O (EC 1.1.98.6)
   no enzyme is linked to this step in the database
2. H+ + H2O + dCTP => ammonium + dUTP (EC 3.5.4.13)
   no enzyme is linked to this step in the database
3. formate + UTP + H+ => dUTP + CO2 + H2O (EC 1.1.98.6)
   no enzyme is linked to this step in the database
4. dUTP + H2O => H+ + dUMP + diphosphate (EC 3.6.1.23, 3.6.1.9)
   enzyme: dUTP diphosphatase, encoded by Bostr.18473s0265
   follows step 2
5. a 5,10-methylenetetrahydrofolate + dUMP => dTMP + a 7,8-dihydrofolate (EC 2.1.1.45)
   enzyme: thymidylate synthase, encoded by Bostr.18351s0100, Bostr.7867s1317, Bostr.5022s0076
6. ATP + dTMP => ADP + dTDP (EC 2.7.4.12, 2.7.4.13, 2.7.4.9)
   enzyme: dTMP kinase, encoded by Bostr.15654s0030, Bostr.26833s0300
7. ATP + dTDP => ADP + dTTP (EC 2.7.4.6)
   no enzyme is linked to this step in the database
8. CDP + a reduced NrdH glutaredoxin-like protein => dCDP + an oxidized NrdH glutaredoxin-like protein + H2O (EC 1.17.4.1)
   no enzyme is linked to this step in the database
   follows step 12
9. UDP + a reduced NrdH glutaredoxin-like protein => dUDP + an oxidized NrdH glutaredoxin-like protein + H2O (EC 1.17.4.1)
   no enzyme is linked to this step in the database
10. UDP + a reduced thioredoxin => dUDP + an oxidized thioredoxin + H2O (EC 1.17.4.1)
   enzyme: ribonucleoside-diphosphate reductase, encoded by Bostr.19424s0285, Bostr.0556s0382, Bostr.5022s0051, Bostr.23794s0048
11. ATP + dUDP => ADP + dUTP (EC 2.7.4.6)
   no enzyme is linked to this step in the database
12. H2O + CTP => H+ + phosphate + CDP (EC 3.6.1.15)
   no enzyme is linked to this step in the database
13. CDP + a reduced thioredoxin => dCDP + an oxidized thioredoxin + H2O (EC 1.17.4.1)
   enzyme: ribonucleoside-diphosphate reductase, encoded by Bostr.19424s0285, Bostr.0556s0382, Bostr.5022s0051, Bostr.23794s0048
14. ATP + dCDP => ADP + dCTP (EC 2.7.4.6)
   no enzyme is linked to this step in the database

Genes (10): Bostr.18473s0265, Bostr.18351s0100, Bostr.7867s1317, Bostr.5022s0076, Bostr.15654s0030, Bostr.26833s0300, Bostr.19424s0285, Bostr.0556s0382, Bostr.5022s0051, Bostr.23794s0048

The pathway described above is: superpathway of pyrimidine deoxyribonucleotides de novo biosynthesis (E. coli)

Identifier: PWY0-166
Pathway class: Pyrimidine Deoxyribonucleotide De Novo Biosynthesis
Sub-pathways: pyrimidine deoxyribonucleotides de novo biosynthesis II; pyrimidine deoxyribonucleotides de novo biosynthesis I
Evidence in the reference record: experimental

Summary (from the reference record of this pathway):
General background: The de novo biosynthesis of pyrimidine deoxyribonucleotides concerns the conversion and interconversion of the pyrimidine ribonucleotides, i.e. UDP and CDP (compare pyrimidine ribonucleotides interconversion) to their various deoxy derivatives. Pyrimidine deoxyribonucleotides are building stones of the DNA and are involved in many other cellular processes considered of vital importance for plant growth and development [PMID 16669783] [PMID 14977572]. About the pathway: Many of the enzymes involved in this pathway have not yet been characterized in Arabidopsis thaliana or in other plants in general. Insofar the pathway as a whole is not fully supported by the scientific literature. Some of the enzymes such as nucleoside-diphosphate kinases (NDK's) contributing to the depicted pathway may overlap functionally with other similar pathways. The AtNDK-2 participating in the modification of pyrimidine and purine nucleotides [PMID 12506203] [PMID 15465053] has been identified and characterized in Arabidopsis thaliana, however, the full biochemical scope in terms of suitable substrates and involvement in other biosyntheses still awaits further research. It has already been shown that NDK's influence phytochrome mediated growth and developmental processes [PMID 15561724], interact with mitogen-activated protein kinases (MAPKs) to mitigate environmental stress caused by reactive oxygen species (ROS) [PMID 12506203] and are involved in auxin-regulated processes [PMID 15927941]. The bi-functional dihydrofolat reductase (DHFR)/thymidylate synthase (TS) involved in the interconversion of dUMP and dTMP pyrimidines has been identified in Arabidopsis however its biochemically characterization remains to be carried out [PMID 8374616]. One of the enzymes committed to catalyze the first steps in this pathway, the interconversion of pyrimidines such as UDP and CDP to their deoxygenated form, i.e. ribonucleotide reductase (RNR - EC 1.17.4.1) has been found to form a heterodimer consisting of two R1 (large subunit) and two R2 (small subunit) components. The large subunit of RNR is encoded by a single gene in Arabidopsis [PMID 7821432] whereas the small subunit of RNR is encoded by a small gene family of three genes [PMID 16399800]. Both subunits have been isolated and characterized [PMID 17346262] and their molecular function to express ribonucleotide reductase activity demonstrated as a protein complex [PMID 10542051].
